Lipid A biosynthesis in SAR202 cluster bacterium JH1073

Genome GCA_029593915.1 (Chloroflexota); 1 of 9 orthologous groups present.

- LpxB, Lipid A disaccharide synthetase (COG0763; EC 2.4.1.182): GKO48_04310 (WFG38867.1, 414 aa)
Not found in this genome: LpxA (COG1043), LpxC (COG0774), LpxD (COG1044), LpxK (COG1663), KdsA (COG2877), KdsB (COG1212), KdtA (COG1519), LpxP (COG1560)
